Organism: Mus musculus (translated from human by orthology)

Regulation collected from pathway and interaction resources:
- Bub1 acts on [this gene product] [DIP, HPRD, PhosphoPoint, SPIKE; PMID 12419313, 16189514]
- Bub1b (Mitotic checkpoint serine/threonine-protein kinase BUB1 beta) acts on [this gene product] [DIP, HPRD, PhosphoPoint, SPIKE; PMID 12419313, 16189514]
- Atm (Serine-protein kinase ATM) acts on [this gene product] [InnateDB, PhosphoPoint; PMID 10608806]
- Csnk1a1 acts on [this gene product] [HPRD, PhosphoPoint; PMID 12062430]
- Signalling regulators without a cited paper, each acts on [this gene product]: Atr [iPTMnet]
- Foxp3 (Forkhead box protein P3) regulates transcription of [this gene product] [HTRIdb; PMID 20554955]
- Binding partners, no direction known: Arr3 [HPRD, SPIKE; PMID 11877451, 16189514]

Target: Ap3b1
Identifier: Q9Z1T1
Protein name: AP-3 complex subunit beta-1